Pathway: Mannose type O-glycan biosynthesis - Streptomyces liangshanensis
KEGG pathway slia00515
Organism: Streptomyces liangshanensis (Prokaryotes > Bacteria > Actinomycetota > Streptomyces)
Derived from the reference map by orthology, which does not show that the pathway is active here.
Class: Metabolism > Glycan biosynthesis and metabolism

Biosynthesis of mammalian O-mannosyl glycans is initiated by the transfer of mannose from mannose-P-Dol to serine or threonine residue, followed by extensions with N-acetylglucosamine (GlcNAc) and galactose (Gal) to generate core M1, M2 and M3 glycans. Core M1 and M2 glycans can then be further attached by fucose residues, sialic acid terminals and sulfatded glucuroinc acid terminals. Core M3 glycan is involved in the synthesis of alpha-dystroglycan, a heavily glycosylated protein found in muscle and brain tissues. Core M3 glycan contains a tandem repeat of ribitol 5-phosphate (Rbo5P) and -alpha3-GlcA-beta3-Xyl- repeating structures. Defects of genes encoding core glycans and modified core M3 glycans are associated with various congenital diseases, such as muscular dystrophies caused by reduced O-mannosylation of alpha-dystroglycan in skeletal muscles.

## Reactions
- Dolichyl phosphate D-mannose + [Protein]-L-serine => (Man)1 (Ser/Thr)1. Dolichyl phosphate D-mannose + [Protein]-L-serine <=> Dolichyl phosphate + G13027 (R07620, EC 2.4.1.109). Catalysed by dolichyl-phosphate-mannose-protein mannosyltransferase: HA039_20810.
